Path2Models BMID000000140895: Pyrimidine metabolism
Organism: Caldicellulosiruptor kristjanssonii (strain ATCC 700853 / DSM 12137 / I77R1B)
72 reactions and 57 genes.
The model assigns no subsystems; reactions are grouped by the KEGG pathway of their KEGG reaction, so a group may be only a fragment of its pathway. Arrows are two-way because the pipeline did not curate directions.

1. ATP:UMP phosphotransferase (MNXR56029_i), EC 2.7.4.14, 2.7.4.22, 2.7.4.25, 2.7.4.4
   UDP + ADP <-> ATP + UMP(2-)  (intracellular)
   Genes: Calkr_0858 or Calkr_1312 or MetaCyc_GI3P_881_MONOMER or MetaCyc_GI3P_1337_MONOMER

2. UMP:diphosphate phospho-alpha-D-ribosyltransferase (MNXR56037_i), EC 2.4.2.9
   uracil + 5-phosphoribosyl diphosphate <-> diphosphate(3-) + UMP(2-)  (intracellular)
   Genes: Calkr_0591 or Calkr_1367 or MetaCyc_GI3P_608_MONOMER or MetaCyc_GI3P_1392_MONOMER

3. Orotidine-5'-phosphate:diphosphate phospho-alpha-D-ribosyl-transferase (MNXR55810_i), EC 2.4.2.10
   orotate + 5-phosphoribosyl diphosphate <-> diphosphate(3-) + orotidine 5'-phosphate(3-)  (intracellular)
   Genes: Calkr_1376 or MetaCyc_GI3P_1401_MONOMER

4. orotidine-5'-phosphate carboxy-lyase (UMP-forming) (MNXR3967_i), EC 4.1.1.23
   H(+) + orotidine 5'-phosphate(3-) <-> CO(2) + UMP(2-)  (intracellular)
   Genes: Calkr_1371 or MetaCyc_GI3P_1396_MONOMER

5. N-Carbamoyl-beta-alanine amidohydrolase (MNXR5290_i), EC 3.5.1.6
   2 H(+) + H2O + N-carbamoyl-beta-alaninate <-> CO(2) + beta-alanine zwitterion + NH4(+)  (intracellular)

6. UTP:ammonia ligase (ADP-forming) (MNXR1317_i), EC 6.3.4.2
   2 H(+) + CTP(3-) + ADP + phosphate <-> UTP (3-) + NH4(+) + ATP  (intracellular)
   Genes: Calkr_2462

7. Cytidine aminohydrolase (MNXR1374_i), EC 3.5.4.5
   H(+) + H2O + cytidine <-> NH4(+) + uridine  (intracellular)
   Genes: Calkr_0895 or MetaCyc_GI3P_918_MONOMER

8. dCMP aminohydrolase (MNXR1461_i), EC 3.5.4.12, 3.5.4.14
   H(+) + H2O + dCMP(2-) <-> NH4(+) + dUMP  (intracellular)
   Genes: Calkr_0592

9. 5,10-methylenetetrahydrofolate,NADPH:dUMP C-methyltransferase (MNXR16754_i), EC 2.1.1.148
   H(+) + (6R)-5,10-methylenetetrahydrofolate + dUMP + NADPH <-> dTMP + NADP(+) + (6S)-5,6,7,8-tetrahydrofolate  (intracellular)
   Genes: Calkr_0521 or MetaCyc_GI3P_536_MONOMER

10. ATP:dTMP phosphotransferase (MNXR55303_i), EC 2.7.4.12, 2.7.4.9
   dTDP + ADP <-> dTMP + ATP  (intracellular)
   Genes: Calkr_1809 or MetaCyc_GI3P_1854_MONOMER

11. ATP:thymidine 5'-phosphotransferase (MNXR5091_i), EC 2.7.1.21
   H(+) + dTMP + ADP <-> ATP + thymidine  (intracellular)
   Genes: Calkr_2153 or MetaCyc_GI3P_2205_MONOMER

12. thymidine:phosphate deoxy-alpha-D-ribosyltransferase (MNXR5093_i), EC 2.4.2.2, 2.4.2.4
   thymidine + phosphate <-> thymine + 2-deoxy-alpha-D-ribose 1-phosphate(2-)  (intracellular)
   Genes: MetaCyc_GI3P_920_MONOMER

13. deoxyuridine:orthophosphate 2-deoxy-D-ribosyltransferase (MNXR1813_i), EC 2.4.2.1, 2.4.2.2, 2.4.2.23, 2.4.2.4
   2'-deoxyuridine + phosphate <-> uracil + 2-deoxy-alpha-D-ribose 1-phosphate(2-)  (intracellular)
   Genes: Calkr_0900 or MetaCyc_GI3P_920_MONOMER

14. 5,6-Dihydrouracil:NADP+ oxidoreductase (MNXR1810_i), EC 1.3.1.1, 1.3.1.2
   H(+) + uracil + NADPH <-> NADP(+) + 5,6-dihydrouracil  (intracellular)

15. 5,6-Dihydrouracil amidohydrolase (MNXR1580_i), EC 3.5.2.2
   H2O + 5,6-dihydrouracil <-> H(+) + N-carbamoyl-beta-alaninate  (intracellular)
   Genes: MetaCyc_GI3P_1046_MONOMER

16. NADPH:oxidized-thioredoxin oxidoreductase (MNXR5117_i), EC 1.6.4.5, 1.8.1.9
   H(+) + thioredoxin disulfide + NADPH <-> thioredoxin + NADP(+)  (intracellular)
   Genes: Calkr_0069

17. 5,6-Dihydrothymine:NADP+ oxidoreductase (MNXR1811_i), EC 1.3.1.2
   H(+) + thymine + NADPH <-> NADP(+) + 5,6-dihydrothymine  (intracellular)
   Genes: MetaCyc_GI3P_1399_MONOMER

18. 5,6-Dihydrothymine amidohydrolase (MNXR55230_i), EC 3.5.2.2
   H2O + 5,6-dihydrothymine <-> H(+) + 3-ureido-isobutyrate  (intracellular)
   Genes: MetaCyc_GI3P_1046_MONOMER

19. 2'-Deoxyuridine 5'-triphosphate:oxydized-thioredoxin 2'-oxidoreductase (MNXR4651_i), EC 1.17.4.2
   thioredoxin disulfide + H2O + dUTP(3-) <-> UTP (3-) + thioredoxin  (intracellular)
   Genes: Calkr_0555

20. 2'-Deoxyuridine 5'-triphosphate:oxydized-thioredoxin 2'-oxidoreductase (MNXR4649_i), EC 1.17.4.2
   thioredoxin + CTP(3-) <-> thioredoxin disulfide + H2O + dCTP(3-)  (intracellular)
   Genes: Calkr_0555

21. dCTP:uridine 5'-phosphotransferase (MNXR59354_i), EC 2.7.1.48
   2 H(+) + dCDP + UMP(2-) <-> uridine + dCTP(3-)  (intracellular)
   Genes: Calkr_0537

22. dCTP:cytidine 5'-phosphotransferase (MNXR59359_i), EC 2.7.1.48
   2 H(+) + CMP + dCDP <-> cytidine + dCTP(3-)  (intracellular)
   Genes: Calkr_0537

23. ATP:cytidine 5'-phosphotransferase (MNXR1376_i), EC 2.7.1.-, 2.7.1.48, 2.7.1.76
   H(+) + CMP + ADP <-> ATP + cytidine  (intracellular)
   Genes: Calkr_0537

24. UTP:cytidine 5'-phosphotransferase (MNXR59163_i), EC 2.7.1.48
   2 H(+) + UDP + CMP <-> UTP (3-) + cytidine  (intracellular)
   Genes: Calkr_0537

25. GTP:cytidine 5'-phosphotransferase (MNXR55181_i), EC 2.7.1.-, 2.7.1.48
   H(+) + cytidine + GTP <-> H(+) + GDP(2-) + CMP  (intracellular)
   Genes: Calkr_0537

26. GTP:uridine 5'-phosphotransferase (MNXR56043_i), EC 2.7.1.48
   H(+) + uridine + GTP <-> H(+) + GDP(2-) + UMP(2-)  (intracellular)
   Genes: Calkr_0537

27. ATP:uridine 5'-phosphotransferase (MNXR5306_i), EC 2.7.1.48
   H(+) + ADP + UMP(2-) <-> uridine + ATP  (intracellular)
   Genes: Calkr_0537

28. UTP:uridine 5'-phosphotransferase (MNXR59210_i), EC 2.7.1.48
   2 H(+) + UDP + UMP(2-) <-> UTP (3-) + uridine  (intracellular)
   Genes: Calkr_0537

29. ITP:uridine 5'-phosphotransferase (MNXR56044_i), EC 2.7.1.48
   2 H(+) + UMP(2-) + IDP <-> uridine + ITP(3-)  (intracellular)
   Genes: Calkr_0537

30. ITP:cytidine 5'-phosphotransferase (MNXR59209_i), EC 2.7.1.48
   2 H(+) + CMP + IDP <-> cytidine + ITP(3-)  (intracellular)
   Genes: Calkr_0537

31. dATP:cytidine 5'-phosphotransferase (MNXR59265_i), EC 2.7.1.48
   H(+) + CMP + dADP <-> dATP + cytidine  (intracellular)
   Genes: Calkr_0537

32. dGTP:cytidine 5'-phosphotransferase (MNXR59318_i), EC 2.7.1.48
   2 H(+) + CMP + dGDP <-> cytidine + dGTP(3-)  (intracellular)
   Genes: Calkr_0537

33. dTTP:cytidine 5'-phosphotransferase (MNXR59319_i), EC 2.7.1.48
   2 H(+) + dTDP + CMP <-> cytidine + dTTP(3-)  (intracellular)
   Genes: Calkr_0537

34. dUTP:cytidine 5'-phosphotransferase (MNXR59360_i), EC 2.7.1.48
   2 H(+) + CMP + dUDP <-> cytidine + dUTP(3-)  (intracellular)
   Genes: Calkr_0537

35. Cytidine:orthophosphate alpha-D-ribosyltransferase (MNXR4547_i), EC 2.4.2.2
   cytidine + phosphate <-> alpha-D-ribose 1-phosphate(2-) + cytosine  (intracellular)
   Genes: Calkr_0897

36. Cytidine ribohydrolase (MNXR57736_i), EC 3.2.2.1, 3.2.2.3, 3.2.2.8
   H2O + cytidine <-> beta-D-ribose + cytosine  (intracellular)
   Genes: Calkr_0897

37. Cytosine aminohydrolase (MNXR1306_i), EC 3.5.4.1
   H(+) + H2O + cytosine <-> NH4(+) + uracil  (intracellular)

38. Deoxycytidine aminohydrolase (MNXR1478_i), EC 3.5.4.14, 3.5.4.5
   H(+) + H2O + 2'-deoxycytidine <-> NH4(+) + 2'-deoxyuridine  (intracellular)
   Genes: Calkr_0895

39. ATP:deoxyuridine 5'-phosphotransferase (MNXR1812_i), EC 2.7.1.21, 2.7.1.76
   H(+) + dUMP + ADP <-> ATP + 2'-deoxyuridine  (intracellular)
   Genes: Calkr_2153 or MetaCyc_GI3P_2205_MONOMER

40. dCTP aminohydrolase (MNXR1475_i), EC 3.5.4.13, 3.5.4.14
   H(+) + H2O + dCTP(3-) <-> NH4(+) + dUTP(3-)  (intracellular)
   Genes: MetaCyc_GI3P_1428_MONOMER

41. dUTP:uridine 5'-phosphotransferase (MNXR59355_i), EC 2.7.1.48
   2 H(+) + dUDP + UMP(2-) <-> uridine + dUTP(3-)  (intracellular)
   Genes: Calkr_0537

42. dUTP nucleotidohydrolase (MNXR1816_i), EC 3.6.1.19, 3.6.1.23
   H2O + dUTP(3-) <-> H(+) + diphosphate(3-) + dUMP  (intracellular)
   Genes: Calkr_1403 or Calkr_1873 or MetaCyc_GI3P_1428_MONOMER

43. ATP:dUMP phosphotransferase (MNXR56041_i), EC 2.7.4.14, 2.7.4.22, 2.7.4.25, 2.7.4.4, 2.7.4.9, 2.7.4.-
   dUDP + ADP <-> dUMP + ATP  (intracellular)
   Genes: Calkr_1809

44. 5,10-Methylenetetrahydrofolate:dUMP C-methyltransferase (MNXR5095_i), EC 2.1.1.45
   (6R)-5,10-methylenetetrahydrofolate + dUMP <-> dTMP + dihydrofolate(2-)  (intracellular)

45. UTP:RNA uridylyltransferase (MNXR59158_i), EC 2.7.7.48, 2.7.7.52, 2.7.7.6
   diphosphate(3-) + A 3'-phosphopolynucleotide <-> UTP (3-) + A 3'-phosphopolynucleotide  (intracellular)
   Genes: Calkr_1025 or Calkr_1732 or Calkr_1906 or Calkr_1907

46. polyribonucleotide:phosphate uridylyltransferase (MNXR59153_i), EC 2.7.7.8
   UDP + A 3'-phosphopolynucleotide <-> A 3'-phosphopolynucleotide + phosphate  (intracellular)
   Genes: Calkr_1046

47. CTP:RNA cytidylyltransferase (DNA-directed) (MNXR59157_i), EC 2.7.7.48, 2.7.7.6
   A 3'-phosphopolynucleotide + CTP(3-) <-> diphosphate(3-) + A 3'-phosphopolynucleotide  (intracellular)
   Genes: Calkr_1025 or Calkr_1732 or Calkr_1906 or Calkr_1907

48. polyribonucleotide:phosphate cytidylyltransferase (MNXR59155_i), EC 2.7.7.8
   CDP + A 3'-phosphopolynucleotide <-> A 3'-phosphopolynucleotide + phosphate  (intracellular)
   Genes: Calkr_1046

49. Deoxycytidine triphosphate:DNA deoxynucleotidyltransferase (DNA-directed) (MNXR14584_i), EC 2.7.7.7
   diphosphate(3-) + DNA <-> dCTP(3-) + DNA  (intracellular)
   Genes: Calkr_0002 or Calkr_0474 or Calkr_0780 or Calkr_0866 or Calkr_1243 or Calkr_1426 or Calkr_1806

50. ATP:dCDP phosphotransferase (MNXR55764_i), EC 2.7.4.6
   H(+) + ATP + dCDP <-> dCTP(3-) + ADP  (intracellular)

51. deoxythymidine triphosphate:DNA deoxynucleotidyltransferase (DNA-directed) (MNXR14585_i), EC 2.7.7.7
   diphosphate(3-) + DNA <-> dTTP(3-) + DNA  (intracellular)
   Genes: Calkr_0002 or Calkr_0474 or Calkr_0780 or Calkr_0866 or Calkr_1243 or Calkr_1426 or Calkr_1806

52. dTTP:uridine 5'-phosphotransferase (MNXR59320_i), EC 2.7.1.48
   2 H(+) + dTDP + UMP(2-) <-> uridine + dTTP(3-)  (intracellular)
   Genes: Calkr_0537

53. ATP:dTDP phosphotransferase (MNXR55761_i), EC 2.7.4.6
   H(+) + dTDP + ATP <-> dTTP(3-) + ADP  (intracellular)

54. dATP:uridine 5'-phosphotransferase (MNXR59266_i), EC 2.7.1.48
   H(+) + dADP + UMP(2-) <-> dATP + uridine  (intracellular)
   Genes: Calkr_0537

55. dGTP:uridine 5'-phosphotransferase (MNXR59295_i), EC 2.7.1.48
   2 H(+) + dGDP + UMP(2-) <-> uridine + dGTP(3-)  (intracellular)
   Genes: Calkr_0537

56. Uridine:phosphate alpha-D-ribosyltransferase (MNXR4548_i), EC 2.4.2.2, 2.4.2.3
   uridine + phosphate <-> uracil + alpha-D-ribose 1-phosphate(2-)  (intracellular)
   Genes: MetaCyc_GI3P_920_MONOMER

57. Uridine triphosphate pyrophosphohydrolase (MNXR3903_i), EC 3.1.3.31, 3.1.4.1, 3.6.1.19, 3.6.1.23, 3.6.1.8, 3.6.1.9
   H(+) + diphosphate(3-) + UMP(2-) <-> UTP (3-) + H2O  (intracellular)
   Genes: Calkr_1873

58. UTP:L-glutamine amido-ligase (ADP-forming) (MNXR32700_i), EC 6.3.4.2
   2 H(+) + CTP(3-) + ADP + L-glutamate + phosphate <-> UTP (3-) + H2O + ATP + L-glutamine zwitterion  (intracellular)
   Genes: Calkr_2462 or MetaCyc_GI3P_2517_MONOMER

59. hydrogen-carbonate:L-glutamine amido-ligase (ADP-forming, carbamate-phosphorylating) (MNXR33037_i), EC 6.3.5.5
   H2O + 2 ATP + L-glutamine zwitterion + bicarbonate <-> 2 H(+) + carbamoyl phosphate(2-) + 2 ADP + L-glutamate + phosphate  (intracellular)
   Genes: Calkr_1372 or Calkr_1570 or Calkr_1571 or MetaCyc_GI3P_1397_MONOMER or MetaCyc_GI3P_1604_MONOMER or MetaCyc_GI3P_1605_MONOMER

60. carbamoyl-phosphate:L-aspartate carbamoyltransferase (MNXR856_i), EC 2.1.3.2
   H(+) + N-carbamoyl-L-aspartate(2-) + phosphate <-> carbamoyl phosphate(2-) + L-aspartate(1-)  (intracellular)
   Genes: Calkr_1369 or MetaCyc_GI3P_1394_MONOMER

61. ATP:UDP phosphotransferase (MNXR55759_i), EC 2.7.4.6
   H(+) + UDP + ATP <-> UTP (3-) + ADP  (intracellular)

62. ATP:dUDP phosphotransferase (MNXR55763_i), EC 2.7.4.6
   H(+) + ATP + dUDP <-> dUTP(3-) + ADP  (intracellular)

63. 2'-Deoxycytidine diphosphate:oxidized-thioredoxin 2'-oxidoreductase (MNXR55890_i), EC 1.17.4.1
   thioredoxin + CDP <-> thioredoxin disulfide + H2O + dCDP  (intracellular)

64. ATP:dCMP phosphotransferase (MNXR55188_i), EC 2.7.4.14, 2.7.4.25, 2.7.4.-
   dCDP + ADP <-> dCMP(2-) + ATP  (intracellular)
   Genes: Calkr_1312 or MetaCyc_GI3P_1337_MONOMER

65. dCDP nucleotidohydrolase (MNXR55753_i), EC 3.6.1.12, 3.6.1.15, 3.6.1.19, 3.6.1.6, 3.6.1.9
   H2O + dCDP <-> H(+) + dCMP(2-) + phosphate  (intracellular)
   Genes: Calkr_1312

66. 2'-Deoxyuridine 5'-diphosphate:oxidized-thioredoxin 2'-oxidoreductase (MNXR55892_i), EC 1.17.4.1
   thioredoxin + UDP <-> thioredoxin disulfide + H2O + dUDP  (intracellular)

67. (S)-dihydroorotate:fumarate oxidoreductase (MNXR9364_i), EC 1.3.98.1
   orotate + succinate(2-) <-> (S)-dihydroorotate + fumarate(2-)  (intracellular)
   Genes: Calkr_1374 or MetaCyc_GI3P_1399_MONOMER

68. (S)-dihydroorotate amidohydrolase (MNXR1576_i), EC 3.5.2.3
   H2O + (S)-dihydroorotate <-> H(+) + N-carbamoyl-L-aspartate(2-)  (intracellular)
   Genes: Calkr_1370 or MetaCyc_GI3P_1395_MONOMER

69. (S)-dihydroorotate:quinone oxidoreductase (MNXR59294_i), EC 1.3.5.2
   orotate + a quinol <-> a quinone + (S)-dihydroorotate  (intracellular)
   Genes: Calkr_1374

70. (S)-dihydroorotate:NAD+ oxidoreductase (MNXR5700_i), EC 1.3.1.14, 1.3.3.2, 1.3.99.11
   H(+) + NADH(2-) + orotate <-> (S)-dihydroorotate + NAD(+)  (intracellular)
   Genes: Calkr_1374 or MetaCyc_GI3P_1399_MONOMER

71. ATP:CMP phosphotransferase (MNXR55182_i), EC 2.7.4.14, 2.7.4.25, 2.7.4.3
   CDP + ADP <-> ATP + CMP  (intracellular)
   Genes: Calkr_1312 or MetaCyc_GI3P_1337_MONOMER

72. ATP:CDP phosphotransferase (MNXR55760_i), EC 2.7.4.3, 2.7.4.6
   H(+) + CDP + ATP <-> CTP(3-) + ADP  (intracellular)